Amino sugar and nucleotide sugar metabolism in Solibaculum mannosilyticum
Subsystem of 2751154.3 (emmamglass/ProbioticsAndWomensHealth), a genome-scale metabolic model of Solibaculum mannosilyticum. It holds 10 reactions and 17 genes.
The model file names no subsystems; reactions are grouped by the subsystem or pathway that their identifiers have in BiGG, VMH, KEGG or MetaCyc, so a group may be only a fragment of its pathway.
The model names genes by KEGG entries, such as lca:LSEI_0291. These are probably homologs, not this organism's own genes.

1. chitobiose N-acetylglucosaminohydrolase, EC 3.2.1.52
   Chitobiose + H2O ⇌ 2 N-Acetyl-beta-D-glucosamine  (cytosol)
   Genes: lca:LSEI_0291 or kit:CFP65_7454 or aaxa:NCTC10138_00181 or mgos:DIU38_007025 or anr:Ana3638_24065 or vig:BKP57_05100

2. Phosphoglucosamine Mutase, EC 5.4.2.10
   D-Glucosamine phosphate ⇌ D-Glucosamine1-phosphate  (cytosol)
   Genes: rbp:B6259_02780

3. Glucosamine-1-Phosphate N-Acetyltransferase, EC 2.3.1.157
   Acetyl-CoA + D-Glucosamine1-phosphate → CoA + H+ + N-Acetyl-D-glucosamine1-phosphate  (cytosol)
   Genes: eha:Ethha_2083 or cya:CYA_1151

4. Udp-N-Acetylglucosamine Diphosphorylase, EC 2.7.7.23
   N-Acetyl-D-glucosamine1-phosphate + UTP ⇌ PPi + UDP-N-acetylglucosamine  (cytosol)
   Genes: eha:Ethha_2083 or cya:CYA_1151

5. Phosphoenolpyruvate:Udp-N-Acetyl-D-Glucosamine 1-Carboxyvinyl-Transferase, EC 2.5.1.7
   UDP-N-acetylglucosamine + Phosphoenolpyruvate → UDP-N-acetylglucosamine enolpyruvate + Phosphate  (cytosol)
   Genes: psul:AU252_11730 or mgg:MPLG2_1034 or ccel:CCDG5_1556 or capr:EQM14_10400

6. UDP-N-acetylmuramate:NADP+ oxidoreductase, EC 1.1.1.158, 1.3.1.98
   NADP + UDP-MurNAc ⇌ NADPH + H+ + UDP-N-acetylglucosamine enolpyruvate  (cytosol)
   Genes: capr:EQM14_05550

7. UDP-N-acetylmuramate:NADP+ oxidoreductase, EC 1.1.1.158, 1.3.1.98
   UDP-MurNAc + NAD ⇌ NADH + H+ + UDP-N-acetylglucosamine enolpyruvate  (cytosol)
   Genes: capr:EQM14_05550

8. UDP-N-acetyl-D-glucosamine 2-epimerase, EC 5.1.3.14
   UDP-N-acetylglucosamine ⇌ UDP-N-acetyl-D-mannosamine  (cytosol)
   Genes: ruk:A4V00_06740

9. Udp-4-Deoxy-4-Formamido-L-Arabinose:Undecaprenyl-Phosphate 4-Deoxy-4-Formamido-L-Arabinosyltransferase, EC 2.4.2.-, 2.7.8.30
   UDP-L-Ara4FN + H+ + Undecaprenylphosphate ⇌ Undecaprenyl phosphate alpha-L-Ara4FN + UDP  (cytosol)
   Genes: dao:Desac_2864

10. Glucosamine-Phosphate N-Acetyltransferase, EC 2.3.1.4
   Acetyl-CoA + D-Glucosamine phosphate → N-Acetyl-D-glucosamine 6-phosphate + CoA + H+  (cytosol)
   Genes: nox:C5F49_02950

Genes: psul:AU252_11730, mgg:MPLG2_1034, ccel:CCDG5_1556, capr:EQM14_10400, lca:LSEI_0291, kit:CFP65_7454, aaxa:NCTC10138_00181, mgos:DIU38_007025, anr:Ana3638_24065, vig:BKP57_05100, rbp:B6259_02780, dao:Desac_2864, eha:Ethha_2083, cya:CYA_1151, nox:C5F49_02950, ruk:A4V00_06740, capr:EQM14_05550